# RNA biosynthesis > DNA-dependent RNA polymerase (Pol) complexes > Pol IV catalytic components > subunit 1

Organism: Carica papaya
Source: MapMan bin assignment (PLAZA 5.0)

Genes assigned to this bin (1):
- Cpa.g.sc29.14

Identifier: 15.1.4.1
Parent bin: RNA biosynthesis > DNA-dependent RNA polymerase (Pol) complexes > Pol IV catalytic components
